A KEGG organism pathway
Organism: Thauera humireducens Piv1 (Prokaryotes > Bacteria > Betaproteobacteria > Thauera)
Derived from the reference map by orthology, which does not show that the pathway is active here.

[Reaction sequence 1]
(1) Phosphatidate => CDP-diacylglycerol. CTP + Phosphatidate <=> Diphosphate + CDP-diacylglycerol (R01799, EC 2.7.7.41). Catalysed by phosphatidate cytidylyltransferase: C4PIVTH_3745.
(2) CDP-diacylglycerol => Phosphatidylserine. CDP-diacylglycerol + L-Serine <=> CMP + Phosphatidylserine (R01800, EC 2.7.8.8). Catalysed by CDP-diacylglycerol---serine O-phosphatidyltransferase: C4PIVTH_2503.
(3) Phosphatidylserine => Phosphatidylethanolamine. Phosphatidylserine <=> Phosphatidylethanolamine + CO2 (R02055, EC 4.1.1.65). Catalysed by phosphatidylserine decarboxylase: psd (C4PIVTH_1714).

[Further reactions]
- 1,2-Diacyl-sn-glycerol => Phosphatidate. ATP + 1,2-Diacyl-sn-glycerol <=> ADP + Phosphatidate (R02240, EC 2.7.1.107). Catalysed by diacylglycerol kinase (ATP): dgkA (C4PIVTH_2995).
- Phosphatidylcholine => 1-Acyl-sn-glycero-3-phosphocholine. Phosphatidylcholine + H2O <=> 1-Acyl-sn-glycero-3-phosphocholine + Fatty acid (R01315, EC 3.1.1.4). Catalysed by phospholipase A1/A2: Phospholipase A1 precursor (C4PIVTH_2228), Phospholipase A1 precursor (C4PIVTH_P0032).
- Phosphatidylcholine => 2-Acyl-sn-glycero-3-phosphocholine. Phosphatidylcholine + H2O <=> 2-Acyl-sn-glycero-3-phosphocholine + Fatty acid (R01316, EC 3.1.1.32). Catalysed by phospholipase A1/A2: Phospholipase A1 precursor.
- sn-Glycero-3-phosphocholine => sn-Glycerol 3-phosphate + Choline. sn-Glycero-3-phosphocholine + H2O <=> Choline + sn-Glycerol 3-phosphate (R01030, EC 3.1.4.46). Catalysed by glycerophosphoryl diester phosphodiesterase: ugpQ (C4PIVTH_2828).
- sn-Glycerol 3-phosphate <=> Glycerone phosphate. sn-Glycerol 3-phosphate + NAD+ <=> Glycerone phosphate + NADH + H+ (R00842, EC 1.1.1.94). Catalysed by glycerol-3-phosphate dehydrogenase (NAD(P)+): gpsA (C4PIVTH_2412).
- 1-Acyl-sn-glycerol 3-phosphate => Phosphatidate. Phosphatidate + CoA <=> 1-Acyl-sn-glycerol 3-phosphate + Acyl-CoA (R02241, EC 2.3.1.51). Catalysed by 1-acyl-sn-glycerol-3-phosphate acyltransferase: C4PIVTH_0529, C4PIVTH_0627.
- sn-Glycerol 3-phosphate <=> Glycerone phosphate. sn-Glycerol 3-phosphate + NADP+ <=> Glycerone phosphate + NADPH + H+ (R00844, EC 1.1.1.94). Catalysed by glycerol-3-phosphate dehydrogenase (NAD(P)+): gpsA.
- sn-Glycerol 3-phosphate => 1-Acyl-sn-glycerol 3-phosphate. Acyl phosphate + sn-Glycerol 3-phosphate <=> 1-Acyl-sn-glycerol 3-phosphate + Orthophosphate (R12241, EC 2.3.1.275). Catalysed by acyl phosphate:glycerol-3-phosphate acyltransferase: plsY (C4PIVTH_2211).
- Phosphatidylserine => 2-Acyl-sn-glycero-3-phosphoserine. Phosphatidylserine + H2O <=> 2-Acyl-sn-glycero-3-phosphoserine + Fatty acid (R04034, EC 3.1.1.32). Catalysed by phospholipase A1/A2: Phospholipase A1 precursor.
- Phosphatidylethanolamine => 1-Acyl-sn-glycero-3-phosphoethanolamine. Phosphatidylethanolamine + H2O <=> 1-Acyl-sn-glycero-3-phosphoethanolamine + Fatty acid (R02053, EC 3.1.1.4). Catalysed by phospholipase A1/A2: Phospholipase A1 precursor.
- sn-Glycero-3-phosphoethanolamine => Ethanolamine + sn-Glycerol 3-phosphate. sn-Glycero-3-phosphoethanolamine + H2O <=> Ethanolamine + sn-Glycerol 3-phosphate (R01470, EC 3.1.4.46). Catalysed by glycerophosphoryl diester phosphodiesterase: ugpQ.
- Phosphatidylethanolamine => 2-Acyl-sn-glycero-3-phosphoethanolamine. Phosphatidylethanolamine + H2O <=> 2-Acyl-sn-glycero-3-phosphoethanolamine + Fatty acid (R02054, EC 3.1.1.32). Catalysed by phospholipase A1/A2: Phospholipase A1 precursor.
- CDP-diacylglycerol => Phosphatidylglycerophosphate. CDP-diacylglycerol + sn-Glycerol 3-phosphate <=> CMP + Phosphatidylglycerophosphate (R01801, EC 2.7.8.5). Catalysed by CDP-diacylglycerol---glycerol-3-phosphate 3-phosphatidyltransferase: pgsA (C4PIVTH_3573).
- Phosphatidylglycerophosphate => Phosphatidylglycerol. Phosphatidylglycerophosphate + H2O <=> Phosphatidylglycerol + Orthophosphate (R02029, EC 3.1.3.27). Catalysed by phosphatidylglycerophosphatase A: pgpA (C4PIVTH_0910).
- Phosphatidylglycerol => Cardiolipin. 2 Phosphatidylglycerol <=> Cardiolipin + Glycerol (R07390, EC 2.7.8.-). Catalysed by cardiolipin synthase A/B: clsB (C4PIVTH_1836).
- Phosphatidylglycerol => Cardiolipin. Phosphatidylglycerol + Phosphatidylethanolamine <=> Cardiolipin + Ethanolamine (R11062, EC 2.7.8.-). Catalysed by cardiolipin synthase C: clsC (C4PIVTH_2895).

Name of this pathway: Glycerophospholipid metabolism - Thauera humireducens Piv1
KEGG pathway thau00564
Class: Metabolism > Lipid metabolism

[Modules complete in this genome]
- Phosphatidylethanolamine (PE) biosynthesis, PA => PS => PE (M00093)
